EMBL GEMs Pedobacter heparinus DSM 2366: Lysine metabolism
Organism: Pedobacter heparinus DSM 2366
16 reactions and 10 genes.
The model file names no subsystems; reactions are grouped by the subsystem or pathway that their identifiers have in BiGG, VMH, KEGG or MetaCyc, so a group may be only a fragment of its pathway.

reaction | equation | compartment | EC | gene rule | PMID
LYSMO: Lysine oxygenase | L-Lysine + O2 => CO2 + H+ + H2O + 5-Aminopentanamide | cytosol | 1.13.12.2 | - | -
APENTAMAH | H2O + 5-Aminopentanamide => 5-Aminopentanoate + Ammonia | cytosol | 3.5.1.30 | WP_086003146.1 | -
APTNAT: 5-aminopentanoate:2-oxoglutarate aminotransferase | 2-Oxoglutarate + 5-Aminopentanoate <=> L-Glutamate + 5-Oxopentanoate | cytosol | 2.6.1.48 | - | -
AATA: 2 aminoadipate transaminase | L-Glutamate + 2 Oxoadipate <=> 2-Oxoglutarate + L 2 Aminoadipate | cytosol | 2.6.1.39 | - | -
OXPTNDH: Glutarate-semialdehyde:NAD+ oxidoreductase | H2O + Nicotinamide adenine dinucleotide + 5-Oxopentanoate => 2 H+ + Nicotinamide adenine dinucleotide - reduced + Glutarate | cytosol | 1.2.1.20 | WP_012781398.1 or WP_015807769.1 or WP_015807918.1 | -
GLCOAS: Glutaryl-CoA synthetase | ATP + Coenzyme A + Glutarate => ADP + Phosphate + Glutaryl-CoA | cytosol | 6.2.1.6 | WP_012780854.1 | -
GLUTCOADHc: Glutaryl-CoA dehydrogenase (citosol) | Flavin adenine dinucleotide oxidized + H+ + Glutaryl-CoA => Crotonoyl-CoA + CO2 + Flavin adenine dinucleotide reduced | cytosol | 1.3.99.7 | WP_015808145.1 | -
LYSRC: Lysine racemase | L-Lysine <=> D-Lysine | cytosol | 5.1.1.9 | - | -
DLYSPYRAT: D Lysinepyruvate aminotransferase | Pyruvate + D-Lysine <=> D-Alanine + 6-Amino-2-oxohexanoate | cytosol | - | - | -
AOXHEXCYCL: PPD2CSPp spontaneous cyclization reaction | 6-Amino-2-oxohexanoate <=> H2O + Delta1-Piperideine-2-carboxylate | cytosol | - | - | -
1PPDCRc: L PipecolateNADP 2 oxidoreductase | H+ + Nicotinamide adenine dinucleotide phosphate - reduced + Delta1-Piperideine-2-carboxylate => Nicotinamide adenine dinucleotide phosphate + L-Pipecolate | cytosol | 1.5.1.21 | - | -
LPCOXc: L Pipecolateoxygen 1 6 oxidoreductase | O2 + L-Pipecolate => H+ + Hydrogen peroxide + 2,3,4,5-Tetrahydropyridine-2-carboxylate | cytosol | 1.5.3.7 | WP_015810009.1 | -
AADSACYCL: AAPSAS | H+ + H2O + 2,3,4,5-Tetrahydropyridine-2-carboxylate <=> L 2 Aminoadipate 6 semialdehyde | cytosol | 1.2.1.31, 1.4.1.18 | - | -
AASAD3: L-aminoadipate-semialdehyde dehydrogenase (NADH) | H2O + Nicotinamide adenine dinucleotide + L 2 Aminoadipate 6 semialdehyde => 2 H+ + Nicotinamide adenine dinucleotide - reduced + L 2 Aminoadipate | cytosol | 1.2.1.31 | WP_015808234.1 | -
OXOADLR: 2 Oxoadipatelipoamde 2 oxidoreductase decarboxylating and acceptor succinylating | H+ + 2 Oxoadipate + Lipoamide => CO2 + S-Glutaryldihydrolipoamide | cytosol | 1.2.4.2 | WP_015809515.1 | -
GLCOASYNT: Glutaryl CoAdihydrolipoamide S succinyltransferase | Coenzyme A + S-Glutaryldihydrolipoamide => Dihydrolipoamide + Glutaryl-CoA | cytosol | 2.3.1.61 | WP_015809516.1 | -